# RNA biosynthesis > transcriptional regulation > AHL transcription factor superfamily > clade-A transcription factor (AHL)

Organism: Cucumis sativus L.
Source: MapMan bin assignment (PLAZA 5.0)

Genes assigned to this bin (17):
- CsaV3_1G004240
- CsaV3_1G043400
- CsaV3_2G003830
- CsaV3_2G012970
- CsaV3_2G030340
- CsaV3_3G001810
- CsaV3_3G009600
- CsaV3_3G010090
- CsaV3_3G012380
- CsaV3_3G047950
- CsaV3_3G049250
- CsaV3_5G003610
- CsaV3_5G008290
- CsaV3_6G001310
- CsaV3_6G006110
- CsaV3_6G006490
- CsaV3_7G002190

Identifier: 15.5.8.1
Parent bin: RNA biosynthesis > transcriptional regulation > AHL transcription factor superfamily
